Organism: Pseudomonas cerasi. Proteins placed by automatic annotation (unreviewed entries).

Sub-pathway: L-glutamate 5-semialdehyde from L-glutamate
Step 1 of 2: glutamate 5-kinase (EC 2.7.2.11). Genes: proB (PL963_00658, A0A193SJI4)
  L-glutamate + ATP = L-glutamyl 5-phosphate + ADP [RHEA:14877]
Step 2 of 2: glutamate-5-semialdehyde dehydrogenase (EC 1.2.1.41). Genes: proA (PL963_04463, A0A193SUC8)
  L-glutamate 5-semialdehyde + phosphate + NADP(+) = L-glutamyl 5-phosphate + NADPH + H(+) [RHEA:19541]

Sub-pathway: L-proline from L-glutamate 5-semialdehyde
Step 1 of 1: pyrroline-5-carboxylate reductase (EC 1.5.1.2). Genes: proC (PL963_04863, A0A193SVF3)
  L-proline + NAD(+) = (S)-1-pyrroline-5-carboxylate + NADH + 2 H(+) [RHEA:14105]
  L-proline + NADP(+) = (S)-1-pyrroline-5-carboxylate + NADPH + 2 H(+) [RHEA:14109]

Pathway: L-proline biosynthesis (amino-acid biosynthesis) in Pseudomonas cerasi.
